# Xanthomonas campestris pv. campestris 54-2

Carbohydrate-active enzymes of this genome, by CAZy family (locus or protein name [GenBank protein]).
Taxonomy ID: 340
Lineage: cellular organisms; Bacteria; Pseudomonadati; Pseudomonadota; Gammaproteobacteria; Lysobacterales; Lysobacteraceae; Xanthomonas; Xanthomonas campestris
Glycoside Hydrolases (GH) in 98 proteins; GlycosylTransferases (GT) in 51 proteins; Polysaccharide Lyases (PL) in 6 proteins; Carbohydrate Esterases (CE) in 9 proteins; Carbohydrate-Binding Modules (CBM) in 16 proteins

GH1 (1): JH269_18665 [WDL66526.1]
GH2 (4): JH269_00200 [WDL68878.1]; JH269_06075 [WDL68100.1]; JH269_14595 [WDL65815.1]; JH269_05000 [WDL67917.1]
GH3 (8): JH269_14625 (fragment) [WDL65820.1]; JH269_15480 [WDL65969.1]; JH269_20790 [WDL69173.1]; JH269_14460 (NagZ) [WDL65789.1]; JH269_12000 [WDL65349.1]; JH269_13830 [WDL69082.1]; JH269_06070 [WDL68099.1]; JH269_19270 [WDL66632.1]
GH5 (4): JH269_21070 [WDL69176.1]; JH269_11985 [WDL65346.1]; JH269_21055 [WDL66942.1]; JH269_21065 [WDL66944.1]
GH5+CBM2 (1): JH269_03275 [WDL67608.1]
GH5+CBM63 (1): JH269_03195 [WDL67596.1]
GH6 (2): JH269_03200 [WDL68926.1]; JH269_05010 (fragment) [WDL67919.1]
GH9 (1): JH269_08665 [WDL68548.1]
GH10 (2): JH269_20845 [WDL66912.1]; JH269_00190 [WDL67082.1]
GH12 (2): JH269_03965 [WDL67731.1]; JH269_03970 [WDL67732.1]
GH13 (7): JH269_08200 [WDL68469.1]; JH269_08235 [WDL68475.1]; JH269_17230 [WDL69123.1]; JH269_00730 (TreS) [WDL67173.1]; JH269_00725 [WDL67172.1]; JH269_04065 [WDL68940.1]; JH269_02100 (TreY) [WDL67412.1]
GH15 (2): JH269_05345 [WDL67975.1]; JH269_20205 [WDL66800.1]
GH16 (1): JH269_14945 [WDL65876.1]
GH18 (1): JH269_06085 [WDL68102.1]
GH20 (1): JH269_06080 [WDL68101.1]
GH23 (3): JH269_03830 [WDL67708.1]; JH269_08995 [WDL68606.1]; JH269_07765 [WDL68392.1]
GH23+CBM50 (1): JH269_16010 [WDL66056.1]
GH28 (2): JH269_09295 [WDL68664.1]; JH269_03560 [WDL68931.1]
GH29 (2): JH269_14620 [WDL65819.1]; JH269_06090 [WDL68103.1]
GH30 (2): JH269_16655 [WDL66166.1]; JH269_15545 [WDL65981.1]
GH31 (1): JH269_12095 [WDL65366.1]
GH33 (1): JH269_05980 [WDL68087.1]
GH35 (3): JH269_08545 [WDL68528.1]; JH269_12100 [WDL65367.1]; JH269_06055 [WDL68097.1]
GH37 (1): JH269_03230 (TreA) [WDL67601.1]
GH39 (1): JH269_20115 [WDL66782.1]
GH43 (2): JH269_00170 [WDL67079.1]; JH269_08580 [WDL69011.1]
GH43+CBM91 (4): JH269_20575 [WDL66865.1]; JH269_15005 [WDL65887.1]; JH269_00815 [WDL67186.1]; JH269_20785 [WDL69172.1]
GH51 (1): JH269_14930 [WDL65873.1]
GH53 (2): JH269_02935 [WDL67553.1]; JH269_14590 [WDL65814.1]
GH67 (1): JH269_20770 [WDL69171.1]
GH73 (1): JH269_10955 (FlgJ) [WDL65164.1]
GH74 (1): JH269_12110 [WDL65369.1]
GH77 (1): JH269_02095 [WDL67411.1]
GH84 (1): JH269_10530 [WDL68872.1]
GH92 (4): JH269_04145 [WDL67762.1]; JH269_15525 [WDL65978.1]; JH269_06060 [WDL68098.1]; JH269_21335 [WDL66992.1]
GH94 (1): JH269_20640 [WDL69169.1]
GH95 (1): JH269_12090 [WDL65365.1]
GH97 (2): JH269_08220 [WDL68472.1]; JH269_04995 [WDL67916.1]
GH103 (2): JH269_03565 (MltB) [WDL67660.1]; JH269_21670 [WDL67051.1]
GH113 (1): JH269_17595 [WDL66332.1]
GH121 (1): JH269_08575 [WDL68534.1]
GH125 (1): JH269_06065 [WDL68973.1]
GH144 (1): JH269_09615 [WDL68721.1]
GH146 (1): JH269_08600 [WDL68538.1]
GH158 (1): JH269_17280 [WDL66277.1]
GH186 (1): JH269_00050 [WDL67058.1]
GHnc (5): JH269_14670 [WDL69094.1]; JH269_18120 [WDL66426.1]; JH269_08160 [WDL68463.1]; JH269_15815 (MltG) [WDL66022.1]; JH269_03570 [WDL67661.1]
GT1 (2): JH269_08385 [WDL68501.1]; JH269_19540 [WDL66679.1]
GT2 (12): JH269_19475 [WDL66668.1]; JH269_18900 [WDL66564.1]; JH269_17615 [WDL66335.1]; JH269_20235 [WDL66805.1]; JH269_15875 (fragment) [WDL66032.1]; JH269_08375 [WDL68499.1]; JH269_06220 [WDL68975.1]; JH269_12510 [WDL65441.1]; JH269_18515 [WDL66497.1]; JH269_17930 [WDL66393.1]; JH269_17605 [WDL66333.1]; JH269_03305 (MdoH) [WDL67614.1]
GT2+GT2 (1): JH269_11035 [WDL65179.1]
GT2+GTnc (1): JH269_05850 [WDL68064.1]
GT4 (8): JH269_08320 [WDL68488.1]; JH269_12480 [WDL65435.1]; JH269_17990 [WDL66402.1]; JH269_12475 [WDL65434.1]; JH269_17970 [WDL66400.1]; JH269_18655 [WDL66524.1]; JH269_16130 [WDL66070.1]; JH269_04155 [WDL67764.1]
GT5 (1): JH269_02080 (GlgA) [WDL67408.1]
GT9 (1): JH269_15970 [WDL66049.1]
GT19 (1): JH269_14045 (LpxB) [WDL65713.1]
GT20 (2): JH269_05585 (GgpS) [WDL68020.1]; JH269_05340 (OtsA) [WDL67974.1]
GT25 (1): JH269_01065 [WDL67232.1]
GT26 (1): JH269_08345 [WDL68493.1]
GT28 (1): JH269_17355 (MurG) [WDL66290.1]
GT30 (1): JH269_04170 (WaaA) [WDL67767.1]
GT32 (1): JH269_08690 [WDL68553.1]
GT41 (1): JH269_16610 [WDL66157.1]
GT51 (4): JH269_15700 (PbpC) [WDL69108.1]; JH269_05855 (MrcB) [WDL68065.1]; JH269_06215 (MtgA) [WDL68127.1]; JH269_04665 [WDL67855.1]
GT70 (1): JH269_08335 [WDL68491.1]
GT84+GH189+GH94 (1): JH269_10370 [WDL68848.1]
GT94 (1): JH269_08325 [WDL68489.1]
GT119 (2): JH269_17360 (FtsW) [WDL66291.1]; JH269_03535 (RodA) [WDL67655.1]
GT121 (2): JH269_04160 [WDL67765.1]; JH269_18905 [WDL66565.1]
GTnc (4): JH269_17640 [WDL66340.1]; JH269_03900 [WDL67720.1]; JH269_03105 [WDL67580.1]; JH269_12665 [WDL65471.1]
PL1 (4): JH269_17785 [WDL66365.1]; JH269_06475 [WDL68169.1]; JH269_17790 [WDL66366.1]; JH269_17780 (fragment) [WDL69132.1]
PL3 (1): JH269_14780 [WDL65845.1]
PL10 (1): JH269_00635 (PelA) [WDL67158.1]
CE4 (1): JH269_01475 (PuuE) [WDL67304.1]
CE8 (2): JH269_09300 [WDL68665.1]; JH269_00630 [WDL67157.1]
CE9 (1): JH269_03810 (NagA) [WDL67706.1]
CE11 (1): JH269_17325 [WDL66284.1]
CE12 (2): JH269_00840 [WDL67191.1]; JH269_00780 [WDL68890.1]
CE20 (2): JH269_20775 [WDL66901.1]; JH269_12105 [WDL65368.1]
CBM32 (1): JH269_09635 [WDL69020.1]
CBM48+GH13 (5): JH269_00735 (GlgB) [WDL67174.1]; JH269_02090 (TreZ) [WDL67410.1]; JH269_02110 (GlgX) [WDL67414.1]; JH269_02085 [WDL67409.1]; JH269_05195 (GlgX) [WDL67948.1]
CBM50 (3): JH269_19120 [WDL66603.1]; JH269_12325 [WDL65405.1]; JH269_18930 [WDL66570.1]